# Inositol phosphate metabolism - Alkalihalobacillus sp. LMS39
KEGG pathway alkl00562
Organism: Alkalihalobacillus sp. LMS39 (Prokaryotes > Bacteria > Bacilli > Alkalihalobacillus)
Derived from the reference map by orthology, which does not show that the pathway is active here.
Class: Metabolism > Carbohydrate metabolism

## Reactions
* 1D-myo-Inositol 3-phosphate => myo-Inositol. 1D-myo-Inositol 3-phosphate + H2O <=> myo-Inositol + Orthophosphate (R01187, EC 3.1.3.25). Catalysed by myo-inositol-1(or 4)-monophosphatase: MM271_04010, MM271_04245, MM271_17445.
* Inositol 1-phosphate => myo-Inositol. Inositol 1-phosphate + H2O <=> myo-Inositol + Orthophosphate (R01185, EC 3.1.3.25). Catalysed by myo-inositol-1(or 4)-monophosphatase: MM271_04010, MM271_04245, MM271_17445.
* Glycerone phosphate => D-Glyceraldehyde 3-phosphate. D-Glyceraldehyde 3-phosphate <=> Glycerone phosphate (R01015, EC 5.3.1.1). Catalysed by triosephosphate isomerase (TIM): tpiA (MM271_21565).
* myo-Inositol 4-phosphate => myo-Inositol. myo-Inositol 4-phosphate + H2O <=> myo-Inositol + Orthophosphate (R01186, EC 3.1.3.25). Catalysed by myo-inositol-1(or 4)-monophosphatase: MM271_04010, MM271_04245, MM271_17445.
